3,8-divinyl-chlorophyllide a biosynthesis III (aerobic, light independent) in Hapterophycus canaliculatus
Subsystem of phaeogem Hapterophycus canaliculatus MALE, a genome-scale metabolic model of Hapterophycus canaliculatus. It holds 6 reactions and 40 genes.

- 2 H2O + 3,8-divinyl protochlorophyllide a + 2 a reduced ferredoxin [iron-sulfur] cluster + 2 ATP => chlorophyllide a2 + 2 an oxidized ferredoxin [iron-sulfur] cluster + 2 ADP + 2 phosphate in the cytosol. RXN-17485, encoded by H_canaliculatus_M_contigs68112_1_1.
- uroporphyrinogen-III + 4 H+ => coproporphyrinogen III + 4 CO2 in the cytosol. Uroporphyrinogen-III carboxy-lyase, encoded by (H_canaliculatus_M_contigs30205_1_1) or (H_canaliculatus_M_contigs12322_2_1) or (H_canaliculatus_M_contigs5585_1_1) or (H_canaliculatus_M_contigs1041_1_1 and H_canaliculatus_M_contigs30205_1_1) or (H_canaliculatus_M_contigs12876_1_1 and H_canaliculatus_M_contigs45246_1_1) or (H_canaliculatus_M_contigs1041_1_1) or (H_canaliculatus_M_contigs5179_1_1 and H_canaliculatus_M_contigs12322_2_1 and H_canaliculatus_M_contigs44222_1_1).
- coproporphyrinogen III + dioxygen + 2 H+ => protoporphyrinogen IX + 2 CO2 + 2 H2O in the cytosol. Coproporphyrinogen:oxygen oxidoreductase(decarboxylating), encoded by (H_canaliculatus_M_contigs11327_1_2) or (H_canaliculatus_M_contigs593_3_1 and H_canaliculatus_M_contigs25722_2_1) or (H_canaliculatus_M_contigs593_3_1 and H_canaliculatus_M_contigs31583_1_1 and H_canaliculatus_M_contigs25722_2_1) or (H_canaliculatus_M_contigs593_3_1) or (H_canaliculatus_M_contigs23124_1_1 and H_canaliculatus_M_contigs77030_1_1 and H_canaliculatus_M_contigs11327_1_2) or (H_canaliculatus_M_contigs2259_1_1) or (H_canaliculatus_M_contigs77030_1_1) or (H_canaliculatus_M_contigs23124_1_1) or (H_canaliculatus_M_contigs31583_1_1).
- protoporphyrinogen IX + 3 dioxygen => protoporphyrin IX + 3 hydrogen peroxide in the cytosol. Protoporphyrinogen-IX:oxygen oxidoreductase, encoded by (H_canaliculatus_M_contigs50271_1_1) or (H_canaliculatus_M_contigs48814_1_1).
- ATP + protoporphyrin IX + Mg2+ + H2O => 3 H+ + Mg-protoporphyrin + phosphate + ADP in the cytosol. Mg-protoporphyrin IX magnesium-lyase, encoded by (H_canaliculatus_M_contigs46544_1_1 and H_canaliculatus_M_contigs65399_1_1 and H_canaliculatus_M_contigs62577_1_1) or (H_canaliculatus_M_contigs60053_1_1) or (H_canaliculatus_M_contigs16470_1_1 and H_canaliculatus_M_contigs37627_1_1) or (H_canaliculatus_M_contigs29662_1_1) or (H_canaliculatus_M_contigs15269_1_2) or (H_canaliculatus_M_contigs10107_1_1 and H_canaliculatus_M_contigs60053_1_1) or (H_canaliculatus_M_contigs52938_1_1 and H_canaliculatus_M_contigs45506_1_1 and H_canaliculatus_M_contigs9917_1_1 and H_canaliculatus_M_contigs22720_1_1) or (H_canaliculatus_M_contigs16470_1_1) or (H_canaliculatus_M_contigs52938_1_1 and H_canaliculatus_M_contigs45506_1_1 and H_canaliculatus_M_contigs22720_1_1) or (H_canaliculatus_M_contigs46544_1_1 and H_canaliculatus_M_contigs65399_1_1 and H_canaliculatus_M_contigs29662_1_1 and H_canaliculatus_M_contigs62577_1_1 and H_canaliculatus_M_contigs5910_2_1) or (H_canaliculatus_M_contigs45506_1_1) or (H_canaliculatus_M_contigs10107_1_1 and H_canaliculatus_M_contigs60053_1_1 and H_canaliculatus_M_contigs37627_1_1 and H_canaliculatus_M_contigs16470_1_1 and H_canaliculatus_M_contigs50993_1_1) or (H_canaliculatus_M_contigs9917_1_1) or (H_canaliculatus_M_contigs14614_1_1) or (H_canaliculatus_M_contigs46544_1_1 and H_canaliculatus_M_contigs62577_1_1) or (H_canaliculatus_M_contigs5910_2_1 and H_canaliculatus_M_contigs29662_1_1) or (H_canaliculatus_M_contigs46544_1_1) or (H_canaliculatus_M_contigs14297_1_1) or (H_canaliculatus_M_contigs6931_1_3) or (H_canaliculatus_M_contigs37627_1_1) or (H_canaliculatus_M_contigs10107_1_1) or (H_canaliculatus_M_contigs46609_1_1) or (H_canaliculatus_M_contigs52938_1_1) or (H_canaliculatus_M_contigs50993_1_1) or (H_canaliculatus_M_contigs24203_1_1) or (H_canaliculatus_M_contigs46544_1_1 and H_canaliculatus_M_contigs65399_1_1 and H_canaliculatus_M_contigs29662_1_1 and H_canaliculatus_M_contigs15269_1_2 and H_canaliculatus_M_contigs14297_1_1 and H_canaliculatus_M_contigs62577_1_1 and H_canaliculatus_M_contigs5910_2_1 and H_canaliculatus_M_contigs24203_1_1) or (H_canaliculatus_M_contigs10107_1_1 and H_canaliculatus_M_contigs60053_1_1 and H_canaliculatus_M_contigs50993_1_1).
- S-adenosyl-L-methionine + Mg-protoporphyrin => S-adenosyl-L-homocysteine + magnesium-protoporphyrin IX 13-monomethyl ester in the cytosol. S-adenosyl-L-methionine:magnesium-protoporphyrin-IX, encoded by (H_canaliculatus_M_contigs17185_1_1 and H_canaliculatus_M_contigs26639_1_1) or (H_canaliculatus_M_contigs26639_1_1) or (H_canaliculatus_M_contigs17185_1_1).